IMP biosynthesis via de novo pathway in Fodinibius roseus

Class: Purine metabolism. Proteins placed by automatic annotation (unreviewed entries).

Sub-pathway: IMP from 5-formamido-1-(5-phospho-D-ribosyl)imidazole-4-carboxamide
Step 1 of 1: IMP cyclohydrolase (EC 3.5.4.10); phosphoribosylaminoimidazolecarboxamide formyltransferase (EC 2.1.2.3). Genes: purH (SAMN05443144_103188, A0A1M4WCV0)
  IMP + H2O = 5-formamido-1-(5-phospho-D-ribosyl)imidazole-4-carboxamide [RHEA:18445]
  (6R)-10-formyltetrahydrofolate + 5-amino-1-(5-phospho-beta-D-ribosyl)imidazole-4-carboxamide = 5-formamido-1-(5-phospho-D-ribosyl)imidazole-4-carboxamide + (6S)-5,6,7,8-tetrahydrofolate [RHEA:22192]

Sub-pathway: N(1)-(5-phospho-D-ribosyl)glycinamide from 5-phospho-alpha-D-ribose 1-diphosphate
Step 1 of 2: amidophosphoribosyltransferase (EC 2.4.2.14). Genes: purF (SAMN05443144_1027, A0A1M4UEA4)
  5-phospho-beta-D-ribosylamine + L-glutamate + diphosphate = 5-phospho-alpha-D-ribose 1-diphosphate + L-glutamine + H2O [RHEA:14905]
Step 2 of 2: phosphoribosylamine--glycine ligase (EC 6.3.4.13). Genes: purD (SAMN05443144_101308, A0A1M4TJU2)
  5-phospho-beta-D-ribosylamine + glycine + ATP = N(1)-(5-phospho-beta-D-ribosyl)glycinamide + ADP + phosphate + H(+) [RHEA:17453]

Sub-pathway: N(2)-formyl-N(1)-(5-phospho-D-ribosyl)glycinamide from N(1)-(5-phospho-D-ribosyl)glycinamide (10-formyl THF route)
Step 1 of 1: phosphoribosylglycinamide formyltransferase 1 (EC 2.1.2.2). Genes: purN (SAMN05443144_103189, A0A1M4WD95)
  N(1)-(5-phospho-beta-D-ribosyl)glycinamide + (6R)-10-formyltetrahydrofolate = N(2)-formyl-N(1)-(5-phospho-beta-D-ribosyl)glycinamide + (6S)-5,6,7,8-tetrahydrofolate + H(+) [RHEA:15053]

Sub-pathway: 5-amino-1-(5-phospho-D-ribosyl)imidazole from N(2)-formyl-N(1)-(5-phospho-D-ribosyl)glycinamide
Step 1 of 2: phosphoribosylformylglycinamidine synthase (EC 6.3.5.3). Genes: purL (SAMN05443144_102222, A0A1M4V820), purS (SAMN05443144_10339, A0A1M4VU35)
  N(2)-formyl-N(1)-(5-phospho-beta-D-ribosyl)glycinamide + L-glutamine + ATP + H2O = 2-formamido-N(1)-(5-O-phospho-beta-D-ribosyl)acetamidine + L-glutamate + ADP + phosphate + H(+) [RHEA:17129]
Step 1 of 2: phosphoribosylformylglycinamidine synthase (EC 6.3.5.3); glutaminase (EC 3.5.1.2). Genes: purQ (SAMN05443144_10337, A0A1M4VTV1)
  N(2)-formyl-N(1)-(5-phospho-beta-D-ribosyl)glycinamide + L-glutamine + ATP + H2O = 2-formamido-N(1)-(5-O-phospho-beta-D-ribosyl)acetamidine + L-glutamate + ADP + phosphate + H(+) [RHEA:17129]
  L-glutamine + H2O = L-glutamate + NH4(+) [RHEA:15889]
Step 2 of 2: phosphoribosylformylglycinamidine cyclo-ligase (EC 6.3.3.1). Genes: purM (SAMN05443144_12844, A0A1M5JUM2)
  2-formamido-N(1)-(5-O-phospho-beta-D-ribosyl)acetamidine + ATP = 5-amino-1-(5-phospho-beta-D-ribosyl)imidazole + ADP + phosphate + H(+) [RHEA:23032]

Sub-pathway: 5-amino-1-(5-phospho-D-ribosyl)imidazole-4-carboxylate from 5-amino-1-(5-phospho-D-ribosyl)imidazole (N5-CAIR route)
Step 1 of 2: 5-(carboxyamino)imidazole ribonucleotide synthase (EC 6.3.4.18). Genes: purK (SAMN05443144_101172, A0A1M4T0C7)
  5-amino-1-(5-phospho-beta-D-ribosyl)imidazole + hydrogencarbonate + ATP = 5-carboxyamino-1-(5-phospho-D-ribosyl)imidazole + ADP + phosphate + 2 H(+) [RHEA:19317]
Step 2 of 2: 5-(carboxyamino)imidazole ribonucleotide mutase (EC 5.4.99.18). Genes: purE (SAMN05443144_101170, A0A1M4T013)
  5-carboxyamino-1-(5-phospho-D-ribosyl)imidazole + H(+) = 5-amino-1-(5-phospho-D-ribosyl)imidazole-4-carboxylate [RHEA:13193]

Sub-pathway: 5-amino-1-(5-phospho-D-ribosyl)imidazole-4-carboxamide from 5-amino-1-(5-phospho-D-ribosyl)imidazole-4-carboxylate
Step 1 of 2: phosphoribosylaminoimidazolesuccinocarboxamide synthase (EC 6.3.2.6). Genes: purC (SAMN05443144_101261, A0A1M4TC64), SAMN05443144_12812 (A0A1M5JQ13)
  5-amino-1-(5-phospho-D-ribosyl)imidazole-4-carboxylate + L-aspartate + ATP = (2S)-2-[5-amino-1-(5-phospho-beta-D-ribosyl)imidazole-4-carboxamido]succinate + ADP + phosphate + 2 H(+) [RHEA:22628]
Step 2 of 2: adenylosuccinate lyase (EC 4.3.2.2). Genes: SAMN05443144_111114 (A0A1M5DHP4)
  (2S)-2-[5-amino-1-(5-phospho-beta-D-ribosyl)imidazole-4-carboxamido]succinate = 5-amino-1-(5-phospho-beta-D-ribosyl)imidazole-4-carboxamide + fumarate [RHEA:23920]
  N(6)-(1,2-dicarboxyethyl)-AMP = fumarate + AMP [RHEA:16853]

Sub-pathway: formate from 10-formyl-5,6,7,8-tetrahydrofolate
Step 1 of 1: formyltetrahydrofolate deformylase (EC 3.5.1.10). Genes: purU (SAMN05443144_10749, A0A1M5AFP5)
  (6R)-10-formyltetrahydrofolate + H2O = (6S)-5,6,7,8-tetrahydrofolate + formate + H(+) [RHEA:19833]
